# Sulfur relay system - Corynebacterium mustelae
KEGG pathway cmv04122
Organism: Corynebacterium mustelae (Prokaryotes > Bacteria > Actinomycetota > Corynebacterium)
Genes are placed on KEGG's reference pathway by orthology. The organism may not use every step.
Class: Genetic Information Processing > Folding, sorting and degradation

Interactions and regulation (reference wiring, genes placed by orthology):
  iscS activates sseB/thtR.

Genes:
  iscS (CMUST_06505): cysteine desulfurase family protein [K04487; EC 2.8.1.7]
  sseB (CMUST_13715): rhodanese-related sulfurtransferase [K01011; EC 2.8.1.1, 2.8.1.2]
  thtR (CMUST_03550): rhodanese-related sulfurtransferase [K01011; EC 2.8.1.1, 2.8.1.2]
  mnmA (CMUST_06520): tRNA (5-methylaminomethyl-2-thiouridylate)-methyltransferase [K00566; EC 2.8.1.13]
